L-proline degradation into L-glutamate in Aliiroseovarius halocynthiae

Class: Amino-acid degradation. Proteins placed by automatic annotation (unreviewed entries).

Sub-pathway: L-glutamate from L-proline
Step 2 of 2: L-glutamate gamma-semialdehyde dehydrogenase (EC 1.2.1.88); proline dehydrogenase (EC 1.5.5.2). Genes: putA (FIL88_14455, A0A545SML6)
  L-glutamate 5-semialdehyde + NAD(+) + H2O = L-glutamate + NADH + 2 H(+) [RHEA:30235]
  L-proline + a quinone = (S)-1-pyrroline-5-carboxylate + a quinol + H(+) [RHEA:23784]
